RNA processing > mRNA sequestration > mRNA-binding regulatory factor (RBP45/47)
Hordeum vulgare, MapMan bin assignment (PLAZA 5.0)

Identifier: 16.8.4
Parent bin: RNA processing > mRNA sequestration

Genes assigned to this bin (8):
- Horvu_MOREX_2H01G387400
- Horvu_MOREX_6H01G296100
- Horvu_MOREX_2H01G309900
- Horvu_MOREX_4H01G438500
- Horvu_MOREX_2H01G472400
- Horvu_MOREX_2H01G659200
- Horvu_MOREX_5H01G399800
- Horvu_MOREX_7H01G384100
